Organism: Parvularcula bermudensis HTCC2503. Proteins placed by automatic annotation (unreviewed entries).

Sub-pathway: lipid IV(A) from (3R)-3-hydroxytetradecanoyl-[acyl-carrier-protein] and UDP-N-acetyl-alpha-D-glucosamine
Step 1 of 6: acyl-[acyl-carrier-protein]--UDP-N-acetylglucosamine O-acyltransferase (EC 2.3.1.129). Genes: lpxA (PB2503_02427, E0TCD0)
  a (3R)-hydroxyacyl-[ACP] + UDP-N-acetyl-alpha-D-glucosamine = a UDP-3-O-[(3R)-3-hydroxyacyl]-N-acetyl-alpha-D-glucosamine + holo-[ACP] [RHEA:67812]
Step 2 of 6: UDP-3-O-acyl-N-acetylglucosamine deacetylase (EC 3.5.1.108). Genes: lpxC (PB2503_10429, E0TG18)
  a UDP-3-O-[(3R)-3-hydroxyacyl]-N-acetyl-alpha-D-glucosamine + H2O = a UDP-3-O-[(3R)-3-hydroxyacyl]-alpha-D-glucosamine + acetate [RHEA:67816]
Step 6 of 6: tetraacyldisaccharide 4'-kinase (EC 2.7.1.130). Genes: lpxK (PB2503_13154, E0TGQ9)
  a lipid A disaccharide + ATP = a lipid IVA + ADP + H(+) [RHEA:67840]

Pathway: lipid IV(A) biosynthesis (glycolipid biosynthesis) in Parvularcula bermudensis HTCC2503.
